Pathway: D-Amino acid metabolism - Lactococcus petauri
KEGG pathway lpet00470
Organism: Lactococcus petauri (Prokaryotes > Bacteria > Bacilli > Lactococcus)
Projected from a reference pathway through KEGG orthologs, so not all of it need apply to this organism.
Only part of this genome's gene assignments is listed here.
Class: Metabolism > Metabolism of other amino acids

Reactions:
* L-Alanine <=> D-Alanine (R00401, EC 5.1.1.1). Catalysed by alanine racemase: alr (lgb_00569).
* D-Alanine => D-Alanyl-D-alanine. ATP + 2 D-Alanine <=> ADP + Orthophosphate + D-Alanyl-D-alanine (R01150, EC 6.3.2.4). Catalysed by D-alanine-D-alanine ligase: ddl (lgb_00220).
* D-Alanine => O-D-Alanyl-poly(ribitol phosphate). ATP + D-Alanine + Poly(ribitol phosphate) <=> AMP + Diphosphate + O-D-Alanyl-poly(ribitol phosphate) (R02718, EC 6.1.1.13). Catalysed by D-alanine--poly(phosphoribitol) ligase subunit 1: dltA (lgb_01026); D-alanine--poly(phosphoribitol) ligase subunit 2: dltC (lgb_01028).
* D-Glutamine => D-Glutamate. D-Glutamine + H2O <=> D-Glutamate + Ammonia (R01579, EC 3.5.1.2). Catalysed by phosphoribosylformylglycinamidine synthase subunit PurQ / glutaminase: purQ (lgb_01216).
* D-Glutamate => UDP-N-acetylmuramoyl-L-alanyl-D-glutamate. ATP + UDP-N-acetylmuramoyl-L-alanine + D-Glutamate <=> ADP + Orthophosphate + UDP-N-acetylmuramoyl-L-alanyl-D-glutamate (R02783, EC 6.3.2.9). Catalysed by UDP-N-acetylmuramoylalanine--D-glutamate ligase: murD (lgb_00441).
* meso-2,6-Diaminoheptanedioate => L-Lysine. meso-2,6-Diaminoheptanedioate <=> L-Lysine + CO2 (R00451, EC 4.1.1.20). Catalysed by diaminopimelate decarboxylase: lysA (lgb_01595).
